Proteasome - Natronomonas pharaonis
KEGG pathway nph03050
Organism: Natronomonas pharaonis (Prokaryotes > Archaea > Methanobacteriota > Natronomonas)
Projected from a reference pathway through KEGG orthologs, so not all of it need apply to this organism.
Class: Genetic Information Processing > Folding, sorting and degradation

[Genes]
- pan2 (NP_1524A): proteasome regulatory subunit [K03420]
- pan1 (NP_5038A): proteasome regulatory subunit [K03420]
- psmA (NP_3738A): proteasome alpha subunit [K03432; EC 3.4.25.1]
- psmB (NP_3472A): proteasome beta subunit [K03433; EC 3.4.25.1]
